Peptidoglycan biosynthesis in Legionella tucsonensis

Class: Cell wall biogenesis. Proteins placed by automatic annotation (unreviewed entries).

Member: D-alanine--D-alanine ligase (EC 6.3.2.4). Genes: ddlA (Ltuc_2299, A0A0W0ZZE9)
  2 D-alanine + ATP = D-alanyl-D-alanine + ADP + phosphate + H(+) [RHEA:11224]
Member: UDP-N-acetylmuramate dehydrogenase (EC 1.3.1.98). Genes: murB (Ltuc_2300, A0A0W0ZZB9)
  UDP-N-acetyl-alpha-D-muramate + NADP(+) = UDP-N-acetyl-3-O-(1-carboxyvinyl)-alpha-D-glucosamine + NADPH + H(+) [RHEA:12248]
Member: glutamate racemase (EC 5.1.1.3). Genes: murI (Ltuc_1787, A0A0W0ZXV7)
  L-glutamate = D-glutamate [RHEA:12813]
Member: UDP-N-acetylmuramoyl-L-alanine--D-glutamate ligase (EC 6.3.2.9). Genes: murD (Ltuc_2303, A0A0W0ZZD8)
  UDP-N-acetyl-alpha-D-muramoyl-L-alanine + D-glutamate + ATP = UDP-N-acetyl-alpha-D-muramoyl-L-alanyl-D-glutamate + ADP + phosphate + H(+) [RHEA:16429]
Member: UDP-N-acetylglucosamine 1-carboxyvinyltransferase (EC 2.5.1.7). Genes: murA (Ltuc_0742, A0A0W0ZUQ5)
  phosphoenolpyruvate + UDP-N-acetyl-alpha-D-glucosamine = UDP-N-acetyl-3-O-(1-carboxyvinyl)-alpha-D-glucosamine + phosphate [RHEA:18681]
Member: UDP-N-acetylmuramate--L-alanine ligase (EC 6.3.2.8). Genes: murC (Ltuc_2301, A0A0W0ZZH2)
  UDP-N-acetyl-alpha-D-muramate + L-alanine + ATP = UDP-N-acetyl-alpha-D-muramoyl-L-alanine + ADP + phosphate + H(+) [RHEA:23372]
Member: UDP-N-acetylmuramoyl-L-alanyl-D-glutamate--2,6-diaminopimelate ligase (EC 6.3.2.13). Genes: murE (Ltuc_1919, A0A0W0ZY87)
  UDP-N-acetyl-alpha-D-muramoyl-L-alanyl-D-glutamate + meso-2,6-diaminopimelate + ATP = UDP-N-acetyl-alpha-D-muramoyl-L-alanyl-gamma-D-glutamyl-meso-2,6-diaminopimelate + ADP + phosphate + H(+) [RHEA:23676]
Member: peptidoglycan glycosyltransferase (EC 2.4.99.28). Genes: rodA (Ltuc_0961, A0A0W0ZVJ6), pbpC (Ltuc_1135, A0A0W0ZW30), mrcA (Ltuc_1904, A0A0W0ZYK1), ftsW (Ltuc_2302, A0A0W0ZZB2)
  [GlcNAc-(1->4)-Mur2Ac(oyl-L-Ala-gamma-D-Glu-L-Lys-D-Ala-D-Ala)](n)-di-trans,octa-cis-undecaprenyl diphosphate + beta-D-GlcNAc-(1->4)-Mur2Ac(oyl-L-Ala-gamma-D-Glu-L-Lys-D-Ala-D-Ala)-di-trans,octa-cis-undecaprenyl diphosphate = [GlcNAc-(1->4)-Mur2Ac(oyl-L-Ala-gamma-D-Glu-L-Lys-D-Ala-D-Ala)](n+1)-di-trans,octa-cis-undecaprenyl diphosphate + di-trans,octa-cis-undecaprenyl diphosphate + H(+) [RHEA:23708]
Member: UDP-N-acetylmuramoyl-tripeptide--D-alanyl-D-alanine ligase (EC 6.3.2.10). Genes: murF (Ltuc_2305, A0A0W0ZZE8)
  D-alanyl-D-alanine + UDP-N-acetyl-alpha-D-muramoyl-L-alanyl-gamma-D-glutamyl-meso-2,6-diaminopimelate + ATP = UDP-N-acetyl-alpha-D-muramoyl-L-alanyl-gamma-D-glutamyl-meso-2,6-diaminopimeloyl-D-alanyl-D-alanine + ADP + phosphate + H(+) [RHEA:28374]
Member: phospho-N-acetylmuramoyl-pentapeptide-transferase (EC 2.7.8.13). Genes: mraY (Ltuc_2304, A0A0W0ZZR0)
  UDP-N-acetyl-alpha-D-muramoyl-L-alanyl-gamma-D-glutamyl-meso-2,6-diaminopimeloyl-D-alanyl-D-alanine + di-trans,octa-cis-undecaprenyl phosphate = di-trans,octa-cis-undecaprenyl diphospho-N-acetyl-alpha-D-muramoyl-L-alanyl-D-glutamyl-meso-2,6-diaminopimeloyl-D-alanyl-D-alanine + UMP [RHEA:28386]
Member: undecaprenyldiphospho-muramoylpentapeptide beta-N-acetylglucosaminyltransferase (EC 2.4.1.227). Genes: murG (Ltuc_0701, A0A0W0ZV68)
  di-trans,octa-cis-undecaprenyl diphospho-N-acetyl-alpha-D-muramoyl-L-alanyl-D-glutamyl-meso-2,6-diaminopimeloyl-D-alanyl-D-alanine + UDP-N-acetyl-alpha-D-glucosamine = di-trans,octa-cis-undecaprenyl diphospho-[N-acetyl-alpha-D-glucosaminyl-(1->4)]-N-acetyl-alpha-D-muramoyl-L-alanyl-D-glutamyl-meso-2,6-diaminopimeloyl-D-alanyl-D-alanine + UDP + H(+) [RHEA:31227]
Other members. Genes: Ltuc_2642 (A0A0W0ZR54), Ltuc_0625 (A0A0W0ZUM4), Ltuc_0629 (A0A0W0ZUT6), Ltuc_0576 (A0A0W0ZV13), mrdA (Ltuc_0962, A0A0W0ZVD1), enhA_1 (Ltuc_0971, A0A0W0ZVP3), lssA (Ltuc_1029, A0A0W0ZVV6), dacA (Ltuc_1034, A0A0W0ZWR2), Ltuc_1239 (A0A0W0ZX64), Ltuc_1383 (A0A0W0ZXL1), ftsI (Ltuc_1920, A0A0W0ZYL5), enhA_2 (Ltuc_2207, A0A0W0ZZ32), murJ (Ltuc_2199, A0A0W0ZZQ5)
